Receptor: LRP8
Organism: Macaca mulatta

Ligands in cell-cell communication lists:
APOE (Apolipoprotein E): listed by ConnectomeDB2025; inferred from the human pair; PMID 12167620, 12950167
CLU: listed by ConnectomeDB2025; inferred from the human pair; PMID 24381170
RELN: listed by ConnectomeDB2025; inferred from the human pair; PMID 10571240, 12167620, 12670700, 12899622
SELENOP: listed by ConnectomeDB2025; inferred from the human pair; PMID 37435859
SPON1: listed by ConnectomeDB2025; inferred from the human pair; PMID 21488757